# Terpenoid backbone biosynthesis - Gordonia iterans
KEGG pathway git00900
Organism: Gordonia iterans (Prokaryotes > Bacteria > Actinomycetota > Gordonia)
Derived from the reference map by orthology, which does not show that the pathway is active here.
Class: Metabolism > Metabolism of terpenoids and polyketides

## C5 isoprenoid biosynthesis, non-mevalonate pathway (module M00096, partly present)
Step 1: D-Glyceraldehyde 3-phosphate + Pyruvate <=> 1-Deoxy-D-xylulose 5-phosphate. Pyruvate + D-Glyceraldehyde 3-phosphate <=> 1-Deoxy-D-xylulose 5-phosphate + CO2 (R05636, EC 2.2.1.7). Catalysed by 1-deoxy-D-xylulose-5-phosphate synthase: dxs (C6V83_09815).
Step 2: 1-Deoxy-D-xylulose 5-phosphate => 2-C-Methyl-D-erythritol 4-phosphate. 2-C-Methyl-D-erythritol 4-phosphate + NADP+ <=> 1-Deoxy-D-xylulose 5-phosphate + NADPH + H+ (R05688, EC 1.1.1.267). Catalysed by 1-deoxy-D-xylulose-5-phosphate reductoisomerase: C6V83_09045.
Step 3: 2-C-Methyl-D-erythritol 4-phosphate => 4-(Cytidine 5'-diphospho)-2-C-methyl-D-erythritol. 2-C-Methyl-D-erythritol 4-phosphate + CTP <=> 4-(Cytidine 5'-diphospho)-2-C-methyl-D-erythritol + Diphosphate (R05633, EC 2.7.7.60). Catalysed by 2-C-methyl-D-erythritol 4-phosphate cytidylyltransferase: C6V83_17185.
Step 4: 4-(Cytidine 5'-diphospho)-2-C-methyl-D-erythritol => 2-Phospho-4-(cytidine 5'-diphospho)-2-C-methyl-D-erythritol. 4-(Cytidine 5'-diphospho)-2-C-methyl-D-erythritol + ATP <=> 2-Phospho-4-(cytidine 5'-diphospho)-2-C-methyl-D-erythritol + ADP (R05634, EC 2.7.1.148). Catalysed by 4-diphosphocytidyl-2-C-methyl-D-erythritol kinase: C6V83_05465.
Step 5: 2-Phospho-4-(cytidine 5'-diphospho)-2-C-methyl-D-erythritol => 2-C-Methyl-D-erythritol 2,4-cyclodiphosphate. 2-Phospho-4-(cytidine 5'-diphospho)-2-C-methyl-D-erythritol <=> 2-C-Methyl-D-erythritol 2,4-cyclodiphosphate + CMP (R05637, EC 4.6.1.12). Catalysed by 2-C-methyl-D-erythritol 2,4-cyclodiphosphate synthase: C6V83_17180.
Step 6: 2-C-Methyl-D-erythritol 2,4-cyclodiphosphate => 1-Hydroxy-2-methyl-2-butenyl 4-diphosphate. 2-C-Methyl-D-erythritol 2,4-cyclodiphosphate + 2 Reduced ferredoxin <=> 1-Hydroxy-2-methyl-2-butenyl 4-diphosphate + H2O + 2 Oxidized ferredoxin (R08689, EC 1.17.7.1). Catalysed by (E)-4-hydroxy-3-methylbut-2-enyl-diphosphate synthase: C6V83_09090. Alternatively: 1-Hydroxy-2-methyl-2-butenyl 4-diphosphate + H2O + Oxidized flavodoxin <=> 2-C-Methyl-D-erythritol 2,4-cyclodiphosphate + Reduced flavodoxin (R10859, EC 1.17.7.3). Catalysed by (E)-4-hydroxy-3-methylbut-2-enyl-diphosphate synthase: C6V83_09090.
Step 7: 1-Hydroxy-2-methyl-2-butenyl 4-diphosphate => Isopentenyl diphosphate. 1-Hydroxy-2-methyl-2-butenyl 4-diphosphate + 2 Reduced ferredoxin + 2 H+ <=> Isopentenyl diphosphate + 2 Oxidized ferredoxin + H2O (R05884, EC 1.17.7.4). Catalysed by 4-hydroxy-3-methylbut-2-en-1-yl diphosphate reductase: C6V83_06310.
Step 8: Isopentenyl diphosphate <=> Dimethylallyl diphosphate. Reaction R01123. No gene is listed for this step.

## C10-C20 isoprenoid biosynthesis, bacteria (module M00364, partly present)
Step 1: Dimethylallyl diphosphate + Isopentenyl diphosphate => Geranyl diphosphate. Dimethylallyl diphosphate + Isopentenyl diphosphate <=> Diphosphate + Geranyl diphosphate (R01658, EC 2.5.1.1). Catalysed by geranylgeranyl diphosphate synthase, type I: C6V83_12825.
Step 2: Geranyl diphosphate + Isopentenyl diphosphate => trans,trans-Farnesyl diphosphate. Geranyl diphosphate + Isopentenyl diphosphate <=> Diphosphate + trans,trans-Farnesyl diphosphate (R02003, EC 2.5.1.10). Catalysed by geranylgeranyl diphosphate synthase, type I: C6V83_12825.
Step 3: trans,trans-Farnesyl diphosphate + Isopentenyl diphosphate => Geranylgeranyl diphosphate. trans,trans-Farnesyl diphosphate + Isopentenyl diphosphate <=> Diphosphate + Geranylgeranyl diphosphate (R02061, EC 2.5.1.29). Catalysed by geranylgeranyl diphosphate synthase, type I: C6V83_12825.

## Further reactions
Acetyl-CoA <=> Acetoacetyl-CoA. 2 Acetyl-CoA <=> CoA + Acetoacetyl-CoA (R00238, EC 2.3.1.9). Catalysed by acetyl-CoA C-acetyltransferase: C6V83_00385, C6V83_00740, C6V83_01045, C6V83_03055, C6V83_03955, C6V83_06055, C6V83_07870, C6V83_14830.
Geranyl diphosphate + Isopentenyl diphosphate => 2-cis,6-trans-Farnesyl diphosphate. Geranyl diphosphate + Isopentenyl diphosphate <=> 2-cis,6-trans-Farnesyl diphosphate + Diphosphate (R08528, EC 2.5.1.68). Catalysed by short-chain Z-isoprenyl diphosphate synthase: C6V83_06155.
1-Hydroxy-2-methyl-2-butenyl 4-diphosphate => Dimethylallyl diphosphate. Dimethylallyl diphosphate + 2 Oxidized ferredoxin + H2O <=> 1-Hydroxy-2-methyl-2-butenyl 4-diphosphate + 2 Reduced ferredoxin + 2 H+ (R08210, EC 1.17.7.4). Catalysed by 4-hydroxy-3-methylbut-2-en-1-yl diphosphate reductase: C6V83_06310.
trans,trans-Farnesyl diphosphate => di-trans,poly-cis-Undecaprenyl diphosphate. trans,trans-Farnesyl diphosphate + 8 Isopentenyl diphosphate <=> di-trans,poly-cis-Undecaprenyl diphosphate + 8 Diphosphate (R06447, EC 2.5.1.31). Catalysed by undecaprenyl diphosphate synthase: C6V83_13780.
